Organism: Durio zibethinus
Source: MapMan bin assignment (PLAZA 5.0)

Genes assigned to this bin (3):
- Duzib192G0974
- Duzib209G0004
- Duzib235G1364

MapMan bin: RNA biosynthesis > RNA polymerase II-dependent transcription > transcription initiation > TFIIh basal transcription factor complex > core module > component TFB2
Identifier: 15.3.3.5.1.5
Parent bin: RNA biosynthesis > RNA polymerase II-dependent transcription > transcription initiation > TFIIh basal transcription factor complex > core module
